Histidine biosynthesis in Candidatus Fonsibacter ubiquis LSUCC0530

Genome GCF_002688585.1 (Alphaproteobacteria); 9 of 11 orthologous groups present.

- PrsA, Phosphoribosylpyrophosphate synthetase (COG0462; EC 2.7.6.1): CR143_RS04440 (WP_099340630.1, 310 aa)
- HisG, ATP phosphoribosyltransferase (COG0040; EC 2.4.2.17): CR143_RS04755 (WP_099340685.1, 222 aa)
- HisI2, Phosphoribosyl-ATP pyrophosphohydrolase (COG0140; EC 3.6.1.31): CR143_RS06015 (WP_099340920.1, 108 aa)
- HisI1, Phosphoribosyl-AMP cyclohydrolase (COG0139; EC 3.5.4.19): CR143_RS01735 (WP_099340128.1, 152 aa)
- HisA, Phosphoribosylformimino-5-aminoimidazole carboxamide ribonucleotide (ProFAR) isomerase (COG0106; EC 5.3.1.16): CR143_RS06005 (WP_099340918.1, 237 aa)
- HisF, Imidazole glycerol-phosphate, synthase subunit (COG0107; EC 4.3.2.10): CR143_RS06010 (WP_099340919.1, 252 aa)
- HisH, Imidazole glycerol-phosphate synthase, glutamine amidotransferase subunit (COG0118; EC 4.3.2.10): CR143_RS06000 (WP_099340917.1, 214 aa)
- HisB2, Imidazole glycerol-phosphate dehydratase (COG0131; EC 4.2.1.19): CR143_RS05995 (WP_099340916.1, 195 aa)
- HisD, Histidinol dehydrogenase (COG0141; EC 1.1.1.23): CR143_RS04795 (WP_099340690.1, 428 aa)
Not found in this genome: HisB1/GmhB (COG0241), HIS2 (COG1387)
